Iron-sulfur cluster biosynthesis in Pseudomonas endophytica

Class: Cofactor biosynthesis. Proteins placed by automatic annotation (unreviewed entries).

Member: cysteine desulfurase (EC 2.8.1.7). Genes: iscS (AQS70_07220, A0A0N8VSX8)
  (sulfur carrier)-H + L-cysteine = (sulfur carrier)-SH + L-alanine [RHEA:43892]
